One subsystem of Haecon_GEMv03_fromWorm (haecon-GEM), a genome-scale metabolic model of Haemonchus contortus: 12 reactions and 5 genes.

- H+ + heptadecanoyl-CoA + malonyl-CoA → 3-oxononadecanoyl-CoA + CO2 + CoA in the cytosol. MAR02259 (EC 2.3.1.199), encoded by V3C99_007688. PMID 10479480.
- 3-oxononadecanoyl-CoA + H+ + NADPH → 3-hydroxynonadecanoyl-CoA + NADP+ in the cytosol. MAR02260 (EC 1.1.1.330), encoded by V3C99_001435. PMID 10479480.
- 3-hydroxynonadecanoyl-CoA → (2E)-nonadecenoyl-CoA + H2O in the cytosol. MAR02261 (EC 4.2.1.134), encoded by V3C99_009505 or V3C99_017723. PMID 10479480.
- (2E)-nonadecenoyl-CoA + H+ + NADPH → NADP+ + nonadecanoyl-CoA in the cytosol. MAR02262 (EC 1.3.1.93), encoded by V3C99_012046. PMID 10479480.
- H+ + malonyl-CoA + nonadecanoyl-CoA → 3-oxoheneicosanoyl-CoA + CO2 + CoA in the cytosol. MAR02263 (EC 2.3.1.199), encoded by V3C99_007688. PMID 10479480.
- 3-oxoheneicosanoyl-CoA + H+ + NADPH → 3-hydroxyheneicosanoyl-CoA + NADP+ in the cytosol. MAR02264 (EC 1.1.1.330), encoded by V3C99_001435. PMID 10479480.
- 3-hydroxyheneicosanoyl-CoA → (2E)-heneicosenoyl-CoA + H2O in the cytosol. MAR02265 (EC 4.2.1.134), encoded by V3C99_009505 or V3C99_017723. PMID 10479480.
- (2E)-heneicosenoyl-CoA + H+ + NADPH → heneicosanoyl-CoA + NADP+ in the cytosol. MAR02266 (EC 1.3.1.93), encoded by V3C99_012046. PMID 10479480.
- H+ + heneicosanoyl-CoA + malonyl-CoA → 3-oxotricosanoyl-CoA + CO2 + CoA in the cytosol. MAR02267 (EC 2.3.1.199), encoded by V3C99_007688. PMID 10479480.
- 3-oxotricosanoyl-CoA + H+ + NADPH → 3-hydroxytricosanoyl-CoA + NADP+ in the cytosol. MAR02268 (EC 1.1.1.330), encoded by V3C99_001435. PMID 10479480.
- 3-hydroxytricosanoyl-CoA → (2E)-tricosenoyl-CoA + H2O in the cytosol. MAR02269 (EC 4.2.1.134), encoded by V3C99_009505 or V3C99_017723. PMID 10479480.
- (2E)-tricosenoyl-CoA + H+ + NADPH → NADP+ + tricosanoyl-CoA in the cytosol. MAR02270 (EC 1.3.1.93), encoded by V3C99_012046. PMID 10479480.

Subsystem: Fatty acid elongation (odd-chain)